Organism: Vibrio caribbeanicus ATCC BAA-2122. Proteins placed by automatic annotation (unreviewed entries).

Sub-pathway: iminoaspartate from L-aspartate (oxidase route)
Step 1 of 1: L-aspartate oxidase (EC 1.4.3.16). Genes: VIBC2010_00600 (E3BFT3)
  L-aspartate + O2 = iminosuccinate + H2O2 [RHEA:25876]

Sub-pathway: nicotinate D-ribonucleotide from nicotinate
Step 1 of 1: nicotinate phosphoribosyltransferase (EC 6.3.4.21). Genes: pncB (VIBC2010_15149, E3BNG4)
  5-phospho-alpha-D-ribose 1-diphosphate + nicotinate + ATP + H2O = nicotinate beta-D-ribonucleotide + ADP + phosphate + diphosphate [RHEA:36163]

Sub-pathway: deamido-NAD(+) from nicotinate D-ribonucleotide
Step 1 of 1: nicotinate-nucleotide adenylyltransferase (EC 2.7.7.18). Genes: VIBC2010_07499 (E3BJM7)
  nicotinate beta-D-ribonucleotide + ATP + H(+) = deamido-NAD(+) + diphosphate [RHEA:22860]

Sub-pathway: NAD(+) from deamido-NAD(+) (ammonia route)
Step 1 of 1: NAD(+) synthase (EC 6.3.1.5). Genes: nadE (VIBC2010_07494, E3BJM6)
  deamido-NAD(+) + NH4(+) + ATP = AMP + diphosphate + NAD(+) + H(+) [RHEA:21188]

Sub-pathway: quinolinate from iminoaspartate
Step 1 of 1: quinolinate synthase (EC 2.5.1.72). Genes: nadA (VIBC2010_09567, E3BI71)
  iminosuccinate + dihydroxyacetone phosphate = quinolinate + phosphate + 2 H2O + H(+) [RHEA:25888]

Not placed at a step:
Other members. Genes: VIBC2010_01703 (E3BM22)

Pathway: NAD(+) biosynthesis (cofactor biosynthesis) in Vibrio caribbeanicus ATCC BAA-2122.
